Pyrimidine metabolism in Burkholderia sp. (strain CCGE1003)
Subsystem of Path2Models BMID000000141562, a genome-scale metabolic model of Burkholderia sp. (strain CCGE1003). It holds 61 reactions and 78 genes.
The model assigns no subsystems; reactions are grouped by the KEGG pathway of their KEGG reaction, so a group may be only a fragment of its pathway. Arrows are two-way because the pipeline did not curate directions.

- UDP + ADP ⇌ ATP + UMP(2-) in the intracellular. ATP:UMP phosphotransferase (EC 2.7.4.14, 2.7.4.22, 2.7.4.25, 2.7.4.4), encoded by BC1003_1290 or BC1003_2601 or MetaCyc_GBXV_5510_MONOMER or MetaCyc_GBXV_1307_MONOMER or MetaCyc_GBXV_2644_MONOMER. KEGG R00158.
- uracil + 5-phosphoribosyl diphosphate ⇌ diphosphate(3-) + UMP(2-) in the intracellular. UMP:diphosphate phospho-alpha-D-ribosyltransferase (EC 2.4.2.9), encoded by BC1003_0741 or BC1003_2362 or MetaCyc_GBXV_746_MONOMER or MetaCyc_GBXV_2395_MONOMER. KEGG R00966.
- orotate + 5-phosphoribosyl diphosphate ⇌ diphosphate(3-) + orotidine 5'-phosphate(3-) in the intracellular. Orotidine-5'-phosphate:diphosphate phospho-alpha-D-ribosyl-transferase (EC 2.4.2.10), encoded by BC1003_3272 or MetaCyc_GBXV_3340_MONOMER. KEGG R01870.
- H(+) + orotidine 5'-phosphate(3-) ⇌ CO(2) + UMP(2-) in the intracellular. orotidine-5'-phosphate carboxy-lyase (UMP-forming) (EC 4.1.1.23), encoded by BC1003_2979 or MetaCyc_GBXV_3031_MONOMER. KEGG R00965.
- 2 H(+) + H2O + N-carbamoyl-beta-alaninate ⇌ CO(2) + beta-alanine zwitterion + NH4(+) in the intracellular. N-Carbamoyl-beta-alanine amidohydrolase (EC 3.5.1.6), no gene assigned. KEGG R00905.
- H(+) + H2O + CTP(3-) ⇌ UTP (3-) + NH4(+) in the intracellular. CTP aminohydrolase (EC 3.5.4.13), encoded by BC1003_0880. KEGG R00568.
- 2 H(+) + CTP(3-) + ADP + phosphate ⇌ UTP (3-) + NH4(+) + ATP in the intracellular. UTP:ammonia ligase (ADP-forming) (EC 6.3.4.2), encoded by BC1003_1183. KEGG R00571.
- H(+) + H2O + cytidine ⇌ NH4(+) + uridine in the intracellular. Cytidine aminohydrolase (EC 3.5.4.5), encoded by BC1003_5196 or MetaCyc_GBXV_5271_MONOMER. KEGG R01878.
- H(+) + H2O + cytosine ⇌ NH4(+) + uracil in the intracellular. Cytosine aminohydrolase (EC 3.5.4.1), encoded by BC1003_1147. KEGG R00974.
- H(+) + H2O + dCTP(3-) ⇌ NH4(+) + dUTP(3-) in the intracellular. dCTP aminohydrolase (EC 3.5.4.13, 3.5.4.14), encoded by BC1003_0880 or MetaCyc_GBXV_886_MONOMER. KEGG R02325.
- H2O + dUTP(3-) ⇌ H(+) + diphosphate(3-) + dUMP in the intracellular. dUTP nucleotidohydrolase (EC 3.6.1.19, 3.6.1.23), encoded by BC1003_2747 or BC1003_2681 or MetaCyc_GBXV_2797_MONOMER. KEGG R02100.
- dUDP + ADP ⇌ dUMP + ATP in the intracellular. ATP:dUMP phosphotransferase (EC 2.7.4.14, 2.7.4.22, 2.7.4.25, 2.7.4.4, 2.7.4.9, 2.7.4.-), encoded by BC1003_1653. KEGG R02098.
- (6R)-5,10-methylenetetrahydrofolate + dUMP ⇌ dTMP + dihydrofolate(2-) in the intracellular. 5,10-Methylenetetrahydrofolate:dUMP C-methyltransferase (EC 2.1.1.45), encoded by BC1003_2560 or MetaCyc_GBXV_2603_MONOMER. KEGG R02101.
- dTDP + ADP ⇌ dTMP + ATP in the intracellular. ATP:dTMP phosphotransferase (EC 2.7.4.12, 2.7.4.9), encoded by BC1003_1653 or MetaCyc_GBXV_1679_MONOMER. KEGG R02094.
- H2O + dTMP ⇌ thymidine + phosphate in the intracellular. Thymidylate 5'-phosphohydrolase (EC 3.1.3.35, 3.1.3.5), encoded by BC1003_0364 or BC1003_1547. KEGG R01569.
- H(+) + dTMP + ADP ⇌ ATP + thymidine in the intracellular. ATP:thymidine 5'-phosphotransferase (EC 2.7.1.21), no gene assigned. KEGG R01567.
- thymidine + phosphate ⇌ thymine + 2-deoxy-alpha-D-ribose 1-phosphate(2-) in the intracellular. thymidine:phosphate deoxy-alpha-D-ribosyltransferase (EC 2.4.2.2, 2.4.2.4), no gene assigned. KEGG R01570.
- H(+) + H2O + 5-methylcytosine ⇌ NH4(+) + thymine in the intracellular. 5-Methylcytosine aminohydrolase (EC 3.5.4.1), encoded by BC1003_1147. KEGG R01411.
- H(+) + H2O + 2'-deoxycytidine ⇌ NH4(+) + 2'-deoxyuridine in the intracellular. Deoxycytidine aminohydrolase (EC 3.5.4.14, 3.5.4.5), encoded by BC1003_5196. KEGG R02485.
- H(+) + thymine + NADPH ⇌ NADP(+) + 5,6-dihydrothymine in the intracellular. 5,6-Dihydrothymine:NADP+ oxidoreductase (EC 1.3.1.2), encoded by MetaCyc_GBXV_1081_MONOMER. KEGG R01415.
- H2O + 5,6-dihydrothymine ⇌ H(+) + 3-ureido-isobutyrate in the intracellular. 5,6-Dihydrothymine amidohydrolase (EC 3.5.2.2), encoded by BC1003_1075 or MetaCyc_GBXV_1083_MONOMER. KEGG R03055.
- H(+) + thioredoxin disulfide + NADPH ⇌ thioredoxin + NADP(+) in the intracellular. NADPH:oxidized-thioredoxin oxidoreductase (EC 1.6.4.5, 1.8.1.9), encoded by BC1003_0895 or BC1003_1839 or BC1003_3566 or BC1003_4683 or BC1003_5327 or MetaCyc_GBXV_901_MONOMER. KEGG R02016.
- H(+) + 3-oxopropanoate + NADPH ⇌ NADP(+) + 3-hydroxypropanoate in the intracellular. 3-hydroxypropionate:NADP+ oxidoreductase (EC 1.1.1.-, 1.1.1.298), encoded by BC1003_0486. KEGG R09289.
- H(+) + uracil + NADPH ⇌ NADP(+) + 5,6-dihydrouracil in the intracellular. 5,6-Dihydrouracil:NADP+ oxidoreductase (EC 1.3.1.1, 1.3.1.2), encoded by MetaCyc_GBXV_1081_MONOMER. KEGG R00978.
- H2O + 5,6-dihydrouracil ⇌ H(+) + N-carbamoyl-beta-alaninate in the intracellular. 5,6-Dihydrouracil amidohydrolase (EC 3.5.2.2), encoded by BC1003_1075 or MetaCyc_GBXV_1083_MONOMER. KEGG R02269.
- thioredoxin + UDP ⇌ thioredoxin disulfide + H2O + dUDP in the intracellular. 2'-Deoxyuridine 5'-diphosphate:oxidized-thioredoxin 2'-oxidoreductase (EC 1.17.4.1), encoded by BC1003_3021 or BC1003_3022 or BC1003_5753. KEGG R02018.
- H(+) + ATP + dUDP ⇌ dUTP(3-) + ADP in the intracellular. ATP:dUDP phosphotransferase (EC 2.7.4.6), encoded by BC1003_1201 or MetaCyc_GBXV_1212_MONOMER. KEGG R02331.
- thioredoxin + CDP ⇌ thioredoxin disulfide + H2O + dCDP in the intracellular. 2'-Deoxycytidine diphosphate:oxidized-thioredoxin 2'-oxidoreductase (EC 1.17.4.1), encoded by BC1003_3021 or BC1003_3022 or BC1003_5753 or MetaCyc_GBXV_5833_MONOMER or MetaCyc_GBXV_3073_MONOMER or MetaCyc_GBXV_3074_MONOMER. KEGG R02024.
- H(+) + ATP + dCDP ⇌ dCTP(3-) + ADP in the intracellular. ATP:dCDP phosphotransferase (EC 2.7.4.6), encoded by BC1003_1201 or MetaCyc_GBXV_1212_MONOMER. KEGG R02326.
- diphosphate(3-) + DNA ⇌ dCTP(3-) + DNA in the intracellular. Deoxycytidine triphosphate:DNA deoxynucleotidyltransferase (DNA-directed) (EC 2.7.7.7), encoded by BC1003_0002 or BC1003_0847 or BC1003_1037 or BC1003_1539 or BC1003_1654 or BC1003_2482 or BC1003_2670 or BC1003_2958 or BC1003_4547. KEGG R00377.
- diphosphate(3-) + DNA ⇌ dTTP(3-) + DNA in the intracellular. deoxythymidine triphosphate:DNA deoxynucleotidyltransferase (DNA-directed) (EC 2.7.7.7), encoded by BC1003_0002 or BC1003_0847 or BC1003_1037 or BC1003_1539 or BC1003_1654 or BC1003_2482 or BC1003_2670 or BC1003_2958 or BC1003_4547. KEGG R00378.
- H(+) + dTDP + ATP ⇌ dTTP(3-) + ADP in the intracellular. ATP:dTDP phosphotransferase (EC 2.7.4.6), encoded by BC1003_1201. KEGG R02093.
- dCDP + ADP ⇌ dCMP(2-) + ATP in the intracellular. ATP:dCMP phosphotransferase (EC 2.7.4.14, 2.7.4.25, 2.7.4.-), encoded by BC1003_2601 or MetaCyc_GBXV_2644_MONOMER. KEGG R01665.
- H2O + dCMP(2-) ⇌ 2'-deoxycytidine + phosphate in the intracellular. 2'-Deoxycytidine 5'-monophosphate phosphohydrolase (EC 3.1.3.-, 3.1.3.5), encoded by BC1003_0364 or BC1003_1547. KEGG R01664.
- H2O + dCDP ⇌ H(+) + dCMP(2-) + phosphate in the intracellular. dCDP nucleotidohydrolase (EC 3.6.1.12, 3.6.1.15, 3.6.1.19, 3.6.1.6, 3.6.1.9), encoded by BC1003_2601. KEGG R01667.
- diphosphate(3-) + A 3'-phosphopolynucleotide ⇌ UTP (3-) + A 3'-phosphopolynucleotide in the intracellular. UTP:RNA uridylyltransferase (EC 2.7.7.48, 2.7.7.52, 2.7.7.6), encoded by BC1003_2677 or BC1003_3215 or BC1003_3248 or BC1003_3249. KEGG R00443.
- UDP + A 3'-phosphopolynucleotide ⇌ A 3'-phosphopolynucleotide + phosphate in the intracellular. polyribonucleotide:phosphate uridylyltransferase (EC 2.7.7.8), encoded by BC1003_2324. KEGG R00438.
- A 3'-phosphopolynucleotide + CTP(3-) ⇌ diphosphate(3-) + A 3'-phosphopolynucleotide in the intracellular. CTP:RNA cytidylyltransferase (DNA-directed) (EC 2.7.7.48, 2.7.7.6), encoded by BC1003_2677 or BC1003_3215 or BC1003_3248 or BC1003_3249. KEGG R00442.
- CDP + A 3'-phosphopolynucleotide ⇌ A 3'-phosphopolynucleotide + phosphate in the intracellular. polyribonucleotide:phosphate cytidylyltransferase (EC 2.7.7.8), encoded by BC1003_2324. KEGG R00440.
- H(+) + diphosphate(3-) + UMP(2-) ⇌ UTP (3-) + H2O in the intracellular. Uridine triphosphate pyrophosphohydrolase (EC 3.1.3.31, 3.1.4.1, 3.6.1.19, 3.6.1.23, 3.6.1.8, 3.6.1.9), encoded by BC1003_2681. KEGG R00662.
- H(+) + UDP + ATP ⇌ UTP (3-) + ADP in the intracellular. ATP:UDP phosphotransferase (EC 2.7.4.6), encoded by BC1003_1201 or MetaCyc_GBXV_1212_MONOMER. KEGG R00156.
- 2 H(+) + CTP(3-) + ADP + L-glutamate + phosphate ⇌ UTP (3-) + H2O + ATP + L-glutamine zwitterion in the intracellular. UTP:L-glutamine amido-ligase (ADP-forming) (EC 6.3.4.2), encoded by BC1003_1183 or MetaCyc_GBXV_1194_MONOMER. KEGG R00573.
- H2O + 2 ATP + L-glutamine zwitterion + bicarbonate ⇌ 2 H(+) + carbamoyl phosphate(2-) + 2 ADP + L-glutamate + phosphate in the intracellular. hydrogen-carbonate:L-glutamine amido-ligase (ADP-forming, carbamate-phosphorylating) (EC 6.3.5.5), encoded by BC1003_2476 or BC1003_2477 or MetaCyc_GBXV_5487_MONOMER or MetaCyc_GBXV_2513_MONOMER or MetaCyc_GBXV_2514_MONOMER. KEGG R00575.
- H(+) + N-carbamoyl-L-aspartate(2-) + phosphate ⇌ carbamoyl phosphate(2-) + L-aspartate(1-) in the intracellular. carbamoyl-phosphate:L-aspartate carbamoyltransferase (EC 2.1.3.2), encoded by BC1003_0742 or BC1003_4133 or MetaCyc_GBXV_747_MONOMER or MetaCyc_GBXV_4202_MONOMER. KEGG R01397.
- H(+) + H(+) + UDP + phosphate ⇌ UTP (3-) + H2O in the intracellular. UTP phosphohydrolase (EC 3.1.3.31, 3.1.3.8, 3.6.1.15, 3.6.1.28, 3.6.1.3, 3.6.1.39, 3.6.1.5, 3.6.1.6, 3.6.1.9, 3.6.3.44, 3.6.4.1, 3.6.4.12, 3.6.4.13, 3.6.4.2, 3.6.4.8, 3.6.4.9), no gene assigned. KEGG R00159.
- uridine + phosphate ⇌ uracil + alpha-D-ribose 1-phosphate(2-) in the intracellular. Uridine:phosphate alpha-D-ribosyltransferase (EC 2.4.2.2, 2.4.2.3), no gene assigned. KEGG R01876.
- H2O + UMP(2-) ⇌ uridine + phosphate in the intracellular. Uridine 5'-monophosphate phosphohydrolase (EC 3.1.3.1, 3.1.3.2, 3.1.3.25, 3.1.3.31, 3.1.3.5, 3.1.4.16), encoded by BC1003_0364 or BC1003_1547. KEGG R00963.
- H(+) + uridine + GTP ⇌ H(+) + GDP(2-) + UMP(2-) in the intracellular. GTP:uridine 5'-phosphotransferase (EC 2.7.1.48), no gene assigned. KEGG R00968.
- H(+) + cytidine + GTP ⇌ H(+) + GDP(2-) + CMP in the intracellular. GTP:cytidine 5'-phosphotransferase (EC 2.7.1.-, 2.7.1.48), no gene assigned. KEGG R00517.
- H(+) + ADP + UMP(2-) ⇌ uridine + ATP in the intracellular. ATP:uridine 5'-phosphotransferase (EC 2.7.1.48), no gene assigned. KEGG R00964.
- UDP + H2O ⇌ H(+) + UMP(2-) + phosphate in the intracellular. UDP phosphohydrolase (EC 3.1.3.31, 3.6.1.15, 3.6.1.22, 3.6.1.42, 3.6.1.5, 3.6.1.6, 3.6.1.9, 3.6.4.9), no gene assigned. KEGG R00155.
- orotate + succinate(2-) ⇌ (S)-dihydroorotate + fumarate(2-) in the intracellular. (S)-dihydroorotate:fumarate oxidoreductase (EC 1.3.98.1), encoded by BC1003_1451 or BC1003_5003 or MetaCyc_GBXV_5078_MONOMER or MetaCyc_GBXV_1081_MONOMER or MetaCyc_GBXV_1470_MONOMER. KEGG R01867.
- H2O + (S)-dihydroorotate ⇌ H(+) + N-carbamoyl-L-aspartate(2-) in the intracellular. (S)-dihydroorotate amidohydrolase (EC 3.5.2.3), encoded by BC1003_0743 or BC1003_2938 or BC1003_5005 or MetaCyc_GBXV_5080_MONOMER. KEGG R01993.
- orotate + a quinol ⇌ a quinone + (S)-dihydroorotate in the intracellular. (S)-dihydroorotate:quinone oxidoreductase (EC 1.3.5.2), encoded by BC1003_1451 or BC1003_5003. KEGG R01868.
- H(+) + NADH(2-) + orotate ⇌ (S)-dihydroorotate + NAD(+) in the intracellular. (S)-dihydroorotate:NAD+ oxidoreductase (EC 1.3.1.14, 1.3.3.2, 1.3.99.11), encoded by BC1003_1451 or BC1003_5003 or MetaCyc_GBXV_5078_MONOMER or MetaCyc_GBXV_1081_MONOMER or MetaCyc_GBXV_1470_MONOMER. KEGG R01869.
- H2O + CMP ⇌ cytidine + phosphate in the intracellular. Cytidine-5'-monophosphate phosphohydrolase (EC 3.1.3.1, 3.1.3.2, 3.1.3.5), encoded by BC1003_0364 or BC1003_1547. KEGG R00511.
- H(+) + CMP + ADP ⇌ ATP + cytidine in the intracellular. ATP:cytidine 5'-phosphotransferase (EC 2.7.1.-, 2.7.1.48, 2.7.1.76), no gene assigned. KEGG R00513.
- H(+) + CDP + ATP ⇌ CTP(3-) + ADP in the intracellular. ATP:CDP phosphotransferase (EC 2.7.4.3, 2.7.4.6), encoded by BC1003_1201 or MetaCyc_GBXV_1212_MONOMER. KEGG R00570.
- H2O + CTP(3-) ⇌ H(+) + CDP + phosphate in the intracellular. CTP phosphohydrolase (EC 3.1.3.2, 3.1.3.8, 3.1.4.16, 3.1.4.37, 3.6.1.15, 3.6.1.28, 3.6.1.3, 3.6.1.5, 3.6.1.6, 3.6.1.9, 3.6.3.44, 3.6.4.1, 3.6.4.12, 3.6.4.13, 3.6.4.2, 3.6.4.8, 3.6.4.9), no gene assigned. KEGG R00569.
- CDP + ADP ⇌ ATP + CMP in the intracellular. ATP:CMP phosphotransferase (EC 2.7.4.14, 2.7.4.25, 2.7.4.3), encoded by BC1003_2601 or MetaCyc_GBXV_2644_MONOMER. KEGG R00512.
- H2O + CDP ⇌ H(+) + CMP + phosphate in the intracellular. CDP phosphohydrolase (EC 3.1.3.2, 3.1.3.31, 3.1.4.16, 3.1.4.37, 3.6.1.15, 3.6.1.5, 3.6.1.6, 3.6.1.9, 3.6.4.9), no gene assigned. KEGG R00514.

Genes: BC1003_3021, BC1003_3022, BC1003_5753, BC1003_1290, BC1003_2601, MetaCyc_GBXV_5510_MONOMER, MetaCyc_GBXV_1307_MONOMER, MetaCyc_GBXV_2644_MONOMER, BC1003_2476, BC1003_2477, MetaCyc_GBXV_5487_MONOMER, MetaCyc_GBXV_2513_MONOMER, MetaCyc_GBXV_2514_MONOMER, BC1003_0742, BC1003_4133, MetaCyc_GBXV_747_MONOMER, MetaCyc_GBXV_4202_MONOMER, BC1003_0743, BC1003_2938, BC1003_5005, MetaCyc_GBXV_5080_MONOMER, BC1003_1451, BC1003_5003, MetaCyc_GBXV_5078_MONOMER, MetaCyc_GBXV_1081_MONOMER, MetaCyc_GBXV_1470_MONOMER, BC1003_3272, MetaCyc_GBXV_3340_MONOMER, BC1003_2324, BC1003_2677, BC1003_3215, BC1003_3248, BC1003_3249, BC1003_1201, MetaCyc_GBXV_1212_MONOMER, BC1003_0880, BC1003_1183, MetaCyc_GBXV_1194_MONOMER, BC1003_0741, BC1003_2362, MetaCyc_GBXV_746_MONOMER, MetaCyc_GBXV_2395_MONOMER, BC1003_0364, BC1003_1547, BC1003_1075, MetaCyc_GBXV_1083_MONOMER, BC1003_5196, MetaCyc_GBXV_5271_MONOMER, BC1003_1147, BC1003_0895, BC1003_1839, BC1003_3566, BC1003_4683, BC1003_5327, MetaCyc_GBXV_901_MONOMER, MetaCyc_GBXV_5833_MONOMER, MetaCyc_GBXV_3073_MONOMER, MetaCyc_GBXV_3074_MONOMER, MetaCyc_GBXV_886_MONOMER, BC1003_0002, BC1003_0847, BC1003_1037, BC1003_1539, BC1003_1654, BC1003_2482, BC1003_2670, BC1003_2958, BC1003_4547, BC1003_2747, BC1003_2681, MetaCyc_GBXV_2797_MONOMER, BC1003_1653, BC1003_2560, MetaCyc_GBXV_2603_MONOMER, MetaCyc_GBXV_1679_MONOMER, BC1003_2979, MetaCyc_GBXV_3031_MONOMER, BC1003_0486